Organism: Hymenobacter jeollabukensis. Proteins placed by automatic annotation (unreviewed entries).

Sub-pathway: heme O from protoheme
Step 1 of 1: heme o synthase (EC 2.5.1.141). Genes: cyoE (FDY95_13710, A0A5R8WQA3)
  heme b + (2E,6E)-farnesyl diphosphate + H2O = Fe(II)-heme o + diphosphate [RHEA:28070]

Pathway: heme O biosynthesis (porphyrin-containing compound metabolism) in Hymenobacter jeollabukensis.
